Tryptophan metabolism in Dialister sp. UBA1703 (metagenomic species pangenome msp_1153)
Subsystem of Gut microbiome atlas model msp_1153, a genome-scale metabolic model of Dialister sp. UBA1703 (metagenomic species pangenome msp_1153). It holds 4 reactions.
The model file names no subsystems; reactions are grouped by the subsystem or pathway that their identifiers have in BiGG, VMH, KEGG or MetaCyc, so a group may be only a fragment of its pathway.

reaction | equation | compartment | EC | gene rule | PMID
rxn01937: Indole-3-acetaldehyde:NAD+ oxidoreductase | H2O + NAD + Indoleacetaldehyde → NADH + 2 H+ + Indoleacetate | cytosol | 1.2.1.3 | - | -
rxn02219: 3-Indoleacetonitrile aminohydrolase | 2 H2O + 3-Indoleacetonitrile ⇌ NH3 + Indoleacetate | cytosol | 3.5.5.1 | - | -
rxn02222: Indole-3-acetamide amidohydrolase | H2O + Indole-3-acetamide → NH3 + Indoleacetate | cytosol | 3.5.1.4 | - | -
rxn03354: 5-Hydroxyindoleacetaldehyde:NAD+ oxidoreductase | H2O + NAD + 5-Hydroxyindoleacetaldehyde → NADH + 2 H+ + 5-Hydroxyindoleacetate | cytosol | 1.2.1.3 | - | -